29728.t000047 targets
Ricinus communis, PlantRegMap

Method: promoter scan with the factor's binding motif, no further support

Genes with the motif in their promoter (423):
27380.t000002, 27397.t000001, 27444.t000003, 27455.t000001, 27466.t000002, 27472.t000005, 27472.t000009, 27490.t000001, 27490.t000003, 27495.t000001, 27497.t000001, 27502.t000003, 27509.t000002, 27526.t000002, 27578.t000001, 27580.t000002, 27630.t000001, 27637.t000004, 27637.t000011, 27654.t000003, 27669.t000001, 27689.t000005, 27721.t000002, 27810.t000006, 27839.t000004,
27860.t000001, 27961.t000002, 27985.t000040, 28065.t000001, 28069.t000002, 28094.t000006, 28128.t000008, 28153.t000006, 28166.t000017, 28226.t000032, 28301.t000001, 28334.t000001, 28382.t000002, 28455.t000017, 28545.t000001, 28580.t000001, 28582.t000018, 28596.t000002, 28617.t000003, 28649.t000008, 28686.t000002, 28702.t000002, 28718.t000001, 28774.t000002, 28842.t000053,
28859.t000008, 28883.t000008, 28944.t000003, 28976.t000007, 29031.t000006, 29033.t000004, 29092.t000026, 29154.t000004, 29207.t000002, 29354.t000002, 29363.t000005, 29439.t000007, 29489.t000001, 29585.t000001, 29591.t000008, 29600.t000027, 29602.t000005, 29611.t000010, 29616.t000003, 29629.t000040, 29629.t000046, 29629.t000068, 29629.t000092, 29631.t000033, 29633.t000026,
29634.t000046, 29636.t000033, 29638.t000002, 29638.t000023, 29640.t000001, 29640.t000016, 29641.t000025, 29647.t000090, 29648.t000091, 29666.t000054, 29667.t000007, 29667.t000012, 29668.t000015, 29681.t000074, 29693.t000026, 29693.t000042, 29693.t000077, 29693.t000132, 29701.t000034, 29705.t000004, 29705.t000021, 29706.t000008, 29711.t000017, 29716.t000011, 29724.t000014,
29726.t000077, 29726.t000119, 29728.t000052, 29729.t000044, 29736.t000088, 29738.t000048, 29747.t000020, 29751.t000047, 29751.t000101, 29772.t000001, 29777.t000008, 29785.t000021, 29785.t000042, 29794.t000152, 29794.t000163, 29794.t000189, 29801.t000002, 29801.t000078, 29801.t000079, 29804.t000089, 29805.t000053, 29805.t000072, 29811.t000024, 29818.t000022, 29822.t000009,
29822.t000156, 29823.t000008, 29825.t000007, 29830.t000060, 29830.t000080, 29838.t000064, 29841.t000020, 29841.t000158, 29843.t000010, 29844.t000100, 29844.t000158, 29848.t000001, 29848.t000083, 29848.t000098, 29848.t000165, 29848.t000180, 29848.t000190, 29848.t000195, 29848.t000268, 29851.t000090, 29866.t000008, 29868.t000014, 29877.t000024, 29877.t000025, 29887.t000007,
29889.t000018, 29889.t000046, 29889.t000066, 29889.t000097, 29889.t000181, 29889.t000191, 29900.t000021, 29904.t000064, 29904.t000067, 29905.t000024, 29908.t000268, 29912.t000039, 29917.t000020, 29917.t000040, 29929.t000006, 29929.t000019, 29929.t000057, 29929.t000058, 29929.t000066, 29929.t000102, 29929.t000104, 29929.t000156, 29929.t000207, 29929.t000237, 29932.t000005,
29938.t000008, 29941.t000004, 29948.t000028, 29955.t000011, 29955.t000012, 29957.t000024, 29970.t000011, 29973.t000018, 29981.t000004, 29981.t000026, 29983.t000037, 29983.t000144, 29983.t000202, 29994.t000008, 29994.t000020, 29994.t000021, 29996.t000005, 30025.t000007, 30042.t000015, 30055.t000030, 30057.t000002, 30065.t000026, 30068.t000038, 30068.t000057, 30068.t000090,
30068.t000146, 30076.t000272, 30078.t000056, 30078.t000070, 30078.t000100, 30078.t000146, 30086.t000003, 30090.t000004, 30099.t000072, 30099.t000076, 30106.t000027, 30111.t000028, 30113.t000012, 30113.t000022, 30115.t000001, 30128.t000143, 30128.t000221, 30128.t000341, 30128.t000475, 30128.t000506, 30131.t000102, 30131.t000135, 30131.t000187, 30131.t000243, 30131.t000281,
30138.t000035, 30138.t000097, 30138.t000251, 30146.t000004, 30146.t000086, 30147.t000006, 30147.t000072, 30147.t000204, 30147.t000281, 30147.t000419, 30147.t000558, 30147.t000626, 30147.t000666, 30147.t000671, 30150.t000021, 30152.t000003, 30153.t000004, 30156.t000062, 30160.t000004, 30162.t000020, 30167.t000022, 30169.t000007, 30169.t000032, 30169.t000119, 30169.t000173,
30169.t000198, 30170.t000028, 30170.t000469, 30170.t000487, 30170.t000614, 30170.t000693, 30174.t000179, 30174.t000255, 30174.t000275, 30174.t000349, 30174.t000464, 30174.t000473, 30174.t000510, 30174.t000523, 30178.t000030, 30186.t000022, 30190.t000001, 30190.t000073, 30190.t000178, 30190.t000218, 30190.t000233, 30190.t000422, 30190.t000447, 30190.t000549, 30198.t000025,
30204.t000031, 30217.t000002, 30225.t000036, 30265.t000002, 30377.t000001, 30409.t000002, 30440.t000001, 30440.t000003, 30634.t000002, 30634.t000003, 30848.t000002, 30860.t000001, 30908.t000002, 30986.t000001, 31036.t000002, 31110.t000001, 31171.t000001, 31222.t000001, 31306.t000001, 31329.t000001, 31507.t000001, 31547.t000001, 32027.t000001, 32027.t000002, 32237.t000002,
32244.t000001, 32244.t000002, 32244.t000003, 32244.t000004, 32269.t000001, 32381.t000001, 32480.t000001, 32509.t000001, 32514.t000001, 32622.t000001, 32679.t000001, 32775.t000002, 32878.t000001, 33034.t000002, 33034.t000003, 33087.t000001, 33154.t000001, 33161.t000002, 33184.t000001, 33188.t000001, 33371.t000001, 33382.t000001, 33429.t000001, 33429.t000003, 33452.t000002,
33453.t000001, 33496.t000002, 33504.t000001, 33547.t000001, 33623.t000001, 33742.t000001, 33794.t000002, 33821.t000001, 33958.t000003, 34155.t000002, 34178.t000001, 34178.t000002, 34210.t000002, 34323.t000001, 34637.t000001, 34734.t000002, 34832.t000002, 34857.t000002, 34973.t000002, 34973.t000003, 35002.t000002, 35066.t000001, 35149.t000002, 35396.t000002, 35433.t000001,
35462.t000001, 35462.t000002, 35692.t000001, 35731.t000001, 35734.t000001, 35878.t000002, 36466.t000002, 36487.t000002, 36596.t000001, 36889.t000002, 37471.t000001, 37576.t000001, 37624.t000003, 38949.t000001, 39047.t000001, 40035.t000001, 40162.t000001, 40751.t000001, 41424.t000001, 41564.t000001, 42011.t000001, 43700.t000001, 44217.t000001, 44263.t000001, 44650.t000001,
44650.t000002, 45457.t000001, 45808.t000002, 46180.t000001, 46425.t000001, 46574.t000004, 46608.t000002, 46640.t000001, 47401.t000001, 47401.t000002, 47952.t000001, 48195.t000001, 48455.t000001, 48646.t000001, 48769.t000001, 49026.t000001, 51143.t000002, 51585.t000001, 51598.t000002, 51797.t000001, 52108.t000001, 52116.t000001, 52455.t000001, 52455.t000002, 52526.t000002,
52798.t000001, 52913.t000001, 52924.t000001, 54067.t000001, 54067.t000002, 55072.t000001, 55681.t000001, 55853.t000002, 57280.t000001, 57280.t000002, 57404.t000002, 57416.t000002, 57784.t000001, 57892.t000001, 57944.t000001, 58113.t000001, 58113.t000002, 58857.t000001, 59257.t000001, 59284.t000001, 59466.t000002, 60262.t000001, 60451.t000001
